# Cell division > DNA replication > elongation > DNA polymerase delta complex > component POLD1

Organism: Glycine max
Source: MapMan bin assignment (MapMan store resource 533)

Genes assigned to this bin (2):
- LOC100817379 (DNA polymerase delta catalytic subunit)
- POLD1 (DNA polymerase delta)

Identifier: 13.1.3.2.1
Parent bin: Cell division > DNA replication > elongation > DNA polymerase delta complex
